Lipoprotein biosynthesis (N-acyl transfer) in Limisphaera ngatamarikiensis

Class: Protein modification. Proteins placed by automatic annotation (unreviewed entries).

Member: apolipoprotein N-acyltransferase (EC 2.3.1.269). Genes: lnt (G4L39_10505, A0A6M1S3C6)
  N-terminal S-1,2-diacyl-sn-glyceryl-L-cysteinyl-[lipoprotein] + a glycerophospholipid = N-acyl-S-1,2-diacyl-sn-glyceryl-L-cysteinyl-[lipoprotein] + a 2-acyl-sn-glycero-3-phospholipid + H(+) [RHEA:48228]
